Organism: Eucalyptus grandis
Source: MapMan bin assignment (PLAZA 5.0)

O-acetyltransferase (2):
- LOC104434093 (protein REDUCED WALL ACETYLATION 2)
- LOC104440819 (protein REDUCED WALL ACETYLATION 3)

O-acetyltransferase (14):
LOC104426370, LOC104421040, LOC104421065, LOC104421039, LOC104426028, LOC104426358, LOC104457073, LOC104448520, LOC104427840, LOC104421716, LOC104454423, LOC104426357, LOC104427839, Eucgr.L03073

Glucuronoxylan 4-O-methyltransferase (1):
LOC104449810

Endo-beta-1,4-xylanase (3):
Eucgr.F00109, LOC104447810, LOC104449224

MapMan bin: Cell wall organisation > hemicellulose > xylan > modification and degradation
Identifier: 21.2.2.2
Parent bin: Cell wall organisation > hemicellulose > xylan
Child terms with annotated genes: Cell wall organisation > hemicellulose > xylan > modification and degradation > O-acetyltransferase (RWA) (2); Cell wall organisation > hemicellulose > xylan > modification and degradation > xylan O-acetyltransferase (XOAT) (14); Cell wall organisation > hemicellulose > xylan > modification and degradation > glucuronoxylan 4-O-methyltransferase (1); Cell wall organisation > hemicellulose > xylan > modification and degradation > endo-beta-1,4-xylanase (3)
